MapMan bin: Phytohormone action > gibberellin > perception and signal transduction > signal transducer (DELLA)
Species: Helianthus annuus
Database: MapMan bin assignment (PLAZA 5.0)
Identifier: 11.6.2.2
Parent bin: Phytohormone action > gibberellin > perception and signal transduction

Genes assigned to this bin (6):
- HanXRQChr08g0212091
- HanXRQChr09g0256471
- HanXRQChr10g0316881
- HanXRQChr12g0363901
- HanXRQChr15g0486991
- HanXRQChr17g0566801
